Phospholipid metabolism in Paenibacillus durus

Class: Lipid metabolism. Proteins placed by automatic annotation (unreviewed entries).

Member: acyl phosphate:glycerol-3-phosphate acyltransferase (EC 2.3.1.275). Genes: plsY (PDUR_17560, A0A089HS12)
  an acyl phosphate + sn-glycerol 3-phosphate = a 1-acyl-sn-glycero-3-phosphate + phosphate [RHEA:34075]
Member: phosphate acyltransferase (EC 2.3.1.274). Genes: plsX (PDUR_13545, A0A089HR25)
  a fatty acyl-[ACP] + phosphate = an acyl phosphate + holo-[ACP] [RHEA:42292]
